EMBL GEMs Promicromonospora sukumoe 327MFSha3 1: Glycerolipid metabolism
Organism: Promicromonospora sukumoe 327MFSha3 1
3 reactions and 6 genes.
The model file names no subsystems; reactions are grouped by the subsystem or pathway that their identifiers have in BiGG, VMH, KEGG or MetaCyc, so a group may be only a fragment of its pathway.

- D-Glyceraldehyde + H+ + NADPH → Glycerol + NADP+ in the cytosol. Alcohol dehydrogenase  glycerol  NADP (EC 1.1.1.72), encoded by WP_020013692.1 or WP_020016830.1.
- ATP + Dihydroxyacetone → ADP + Dihydroxyacetone phosphate + H+ in the cytosol. Dihydroxyacetone kinase (EC 2.7.1.29), encoded by WP_020013501.1 or WP_020014987.1.
- D-Glyceraldehyde + H2O + NAD+ → (R)-Glycerate + 2 H+ + NADH in the cytosol. D-Glyceraldehyde dehydrogenase (EC 1.2.1.3), encoded by WP_020014413.1 or WP_020016475.1.